KBase model GCF_000223395.1: genome-scale metabolic model of Pyrolobus fumarii 1A

The model has 695 reactions, 698 metabolites and 262 genes. Metabolites by compartment: cytosol 646, extracellular space 52.
The model file names no subsystems; reactions are grouped by the subsystem or pathway that their identifiers have in BiGG, VMH, KEGG or MetaCyc, so a group may be only a fragment of its pathway.

Subsystems (reactions, genes):
- Reactions with no subsystem: 132, 39
- Exchange and demand reactions: 53, 0
- Purine metabolism: 36, 22
- Transport: 35, 8
- Pyrimidine metabolism: 25, 15
- Porphyrin and chlorophyll metabolism: 20, 8
- Lipopolysaccharide biosynthesis: 18, 0
- Phenylalanine, tyrosine and tryptophan biosynthesis: 17, 13
- Fatty acid biosynthesis: 14, 3
- Fatty acid elongation: 13, 2
- Cysteine and methionine metabolism: 13, 11
- Glycolysis / Gluconeogenesis: 12, 10
- Nicotinate and nicotinamide metabolism: 12, 9
- Ubiquinone and other terpenoid-quinone biosynthesis: 12, 2
- Pantothenate and CoA biosynthesis: 11, 6
- Glycine, serine and threonine metabolism: 11, 13
- Arginine and proline metabolism: 11, 7
- Transport, Inner Membrane: 11, 11
- Oxidative Phosphorylation: 10, 10
- Histidine metabolism: 10, 8
- Terpenoid backbone biosynthesis: 10, 5
- Folate biosynthesis: 10, 2
- Lipopolysaccharide Biosynthesis / Recycling: 10, 0
- Riboflavin metabolism: 9, 3
- Valine, leucine and isoleucine biosynthesis: 9, 8
- Alanine, aspartate and glutamate metabolism: 8, 8
- Glycerophospholipid metabolism: 8, 1
- Valine, leucine and isoleucine degradation: 7, 2
- Streptomycin biosynthesis: 6, 6
- Peptidoglycan biosynthesis: 6, 3
- Pentose phosphate pathway: 6, 5
- Lysine biosynthesis: 6, 1
- Inorganic Ion Transport and Metabolism: 5, 7
- Citrate cycle (TCA cycle): 5, 7
- Thiamine metabolism: 5, 1
- L-lysine biosynthesis V: 4, 4
- Amino sugar and nucleotide sugar metabolism: 4, 1
- Nitrogen metabolism: 3, 1
- Inositol phosphate metabolism: 3, 2
- Fatty Acid Degradation: 3, 2
- Methane metabolism: 3, 2
- Pyruvate metabolism: 3, 1
- Propanoate metabolism: 3, 2
- Valine, leucine, and isoleucine metabolism: 3, 1
- Cofactor and Prosthetic Group Biosynthesis: 3, 0
- D-Glutamine and D-glutamate metabolism: 3, 0
- One carbon pool by folate: 3, 0
- Glyoxylate and dicarboxylate metabolism: 2, 3
- superpathway of chorismate metabolism: 2, 1
- Tyrosine metabolism: 2, 1
- Citric Acid Cycle: 2, 2
- Glutathione metabolism: 2, 4
- Phenylalanine metabolism: 2, 3
- adenosylcobalamin biosynthesis II (aerobic): 2, 1
- aerobic respiration I (cytochrome c): 2, 3
- Vitamin B6 metabolism: 2, 3
- Carbon fixation in photosynthetic organisms: 2, 3
- long-chain fatty acid activation: 2, 1
- Fatty Acid Metabolism: 2, 0
- beta-Alanine metabolism: 2, 0
- Caffeine metabolism: 2, 0
- Lipid A-core biosynthesis (E. coli K-12): 2, 0
- Nucleotide Salvage Pathway: 2, 0
- Sulfur metabolism: 2, 0
- (aminomethyl)phosphonate degradation: 1, 1
- Cysteine Metabolism: 1, 2
- Transport, Vacuolar: 1, 0
- Purine and Pyrimidine Biosynthesis: 1, 2
- Peptidoglycan Metabolism: 1, 1
- Synthesis and degradation of ketone bodies: 1, 1
- Lipoic acid metabolism: 1, 1
- Lysine degradation: 1, 0
- Oxidoreduction of electron transfer metabolites: 1, 9
- rubber biosynthesis: 1, 1
- Butanoate metabolism: 1, 1
- Methionine and cysteine metabolism: 1, 1
- Central Metabolism: 1, 3
- Carbon fixation pathways in prokaryotes: 1, 2
- Glycerolipid metabolism: 1, 1
- Channel-type facilitator: 1, 2
- superpathway of histidine, purine, and pyrimidine biosynthesis: 1, 2
- superpathway of purine nucleotides de novo biosynthesis II: 1, 1
- Fatty acid activation: 1, 1
- superpathway of (Kdo)2-lipid A biosynthesis: 1, 0
- UTP and CTP dephosphorylation II: 1, 0
- L-lysine biosynthesis I: 1, 0
- C5-Branched dibasic acid metabolism: 1, 0
- Cell Envelope Biosynthesis: 1, 0
- superpathway of fatty acid biosynthesis initiation (E. coli): 1, 0
- Transport, extracellular: 1, 0
- L-glutamate degradation V (via hydroxyglutarate): 1, 0
- Threonine and Lysine Metabolism: 1, 0
- Starch and sucrose metabolism: 1, 0
- trehalose biosynthesis I: 1, 0
- Teichoic acid biosynthesis: 1, 0
- Alternate Carbon Metabolism: 1, 0
- superpathway of purines degradation in plants: 1, 0
- Toluene degradation: 1, 0
- Fatty acid synthesis: 1, 0
- D-Alanine metabolism: 1, 0
- Biotin metabolism: 1, 0

Biomass reaction GramNegativeBiomass auto biomass: 35.5403 H2O + 40.1102 ATP + 0.00309647 NAD + 0.00309647 NADP + 0.00309647 CoA + 0.00309647 FAD + 0.00309647 Pyridoxal phosphate + 0.00309647 S-Adenosyl-L-methionine + 0.219088 L-Glutamate + 0.00309647 Heme + 0.00309647 Mn2+ + 0.50987 Glycine + 0.00309647 Zn2+ + 0.427934 L-Alanine + 0.135407 GTP + 0.285438 L-Lysine + 0.200831 L-Aspartate + 0.00309647 GSH + 0.00309647 Sulfate + 0.246697 L-Arginine + 0.0841036 CTP + 0.219088 L-Glutamine + 0.179456 L-Serine + 0.00309647 TPP + 0.00309647 Cu2+ + 0.127801 L-Methionine + 0.0908319 UTP + 0.00309647 Ca2+ + 0.0472019 L-Tryptophan + 0.154519 L-Phenylalanine + 0.120677 L-Tyrosine + 0.0761465 L-Cysteine + 0.00309647 Tetrahydrofolate + 0.00309647 Cl- + 0.375389 L-Leucine + 0.0144499 dATP + 0.00309647 Putrescine + 0.0792636 L-Histidine + 0.184355 L-Proline + 0.200831 L-Asparagine + 0.00309647 Co2+ + 0.352233 L-Valine + 0.211073 L-Threonine + 0.00309647 Calomide + 0.00309647 10-Formyltetrahydrofolate + 0.00309647 K+ + 0.00309647 Riboflavin + 0.0175898 dGTP + 0.00309647 Mg + 0.00309647 Spermidine + 0.241799 L-Isoleucine + 0.00309647 5-Methyltetrahydrofolate + 0.0175898 dCTP + 0.0144499 TTP + 0.00309647 Siroheme + 0.0250106 Bactoprenyl diphosphate + 0.00309647 Fe2+ + 0.00309647 fe3 + 0.00309647 ACP + 0.00309647 2-Demethylmenaquinone 8 + 0.0250106 core oligosaccharide lipid A + 0.00309647 Menaquinone 8 + 0.010648 phosphatidylethanolamine dioctadecanoyl + 0.010648 Phosphatidylglycerol dioctadecanoyl + 0.00309647 Ubiquinone-8 + 0.0250106 Peptidoglycan polymer (n subunits) + 0.010648 Diisoheptadecanoylphosphatidylethanolamine + 0.010648 Dianteisoheptadecanoylphosphatidylethanolamine + 0.010648 Diisoheptadecanoylphosphatidylglycerol + 0.010648 Dianteisoheptadecanoylphosphatidylglycerol + 0.010648 Stearoylcardiolipin (B. subtilis) + 0.010648 Isoheptadecanoylcardiolipin (B. subtilis) + 0.010648 Anteisoheptadecanoylcardiolipin (B. subtilis) + Protein biosynthesis + DNA replication + RNA transcription => 40 ADP + 39.9969 Phosphate + 0.484598 PPi + 40 H+ + 0.00309647 Dimethylbenzimidazole + 0.00309647 Cobinamide + Biomass + 0.00309647 apo-ACP + 0.0250106 Peptidoglycan polymer (n-1 subunits)